# Lysine biosynthesis - Staphylococcus felis
KEGG pathway sfq00300
Organism: Staphylococcus felis (Prokaryotes > Bacteria > Bacilli > Staphylococcus)
The steps and any description are KEGG's general ones. This genome's genes are matched to them by orthology.
Only part of this genome's gene assignments is listed here.
Class: Metabolism > Amino acid metabolism

## Lysine biosynthesis, acetyl-DAP pathway, aspartate => lysine (module M00525, partly present)
1. L-Aspartate => 4-Phospho-L-aspartate. ATP + L-Aspartate <=> ADP + 4-Phospho-L-aspartate (R00480, EC 2.7.2.4). Catalysed by aspartate kinase: C7J90_08410.
2. 4-Phospho-L-aspartate => L-Aspartate 4-semialdehyde. L-Aspartate 4-semialdehyde + Orthophosphate + NADP+ <=> 4-Phospho-L-aspartate + NADPH + H+ (R02291, EC 1.2.1.11). Catalysed by aspartate-semialdehyde dehydrogenase: C7J90_08635.
3. L-Aspartate 4-semialdehyde => (2S,4S)-4-Hydroxy-2,3,4,5-tetrahydrodipicolinate. L-Aspartate 4-semialdehyde + Pyruvate <=> (2S,4S)-4-Hydroxy-2,3,4,5-tetrahydrodipicolinate + H2O (R10147, EC 4.3.3.7). Catalysed by 4-hydroxy-tetrahydrodipicolinate synthase: C7J90_08640.
4. (2S,4S)-4-Hydroxy-2,3,4,5-tetrahydrodipicolinate => 2,3,4,5-Tetrahydrodipicolinate. 2,3,4,5-Tetrahydrodipicolinate + NAD+ + H2O <=> (2S,4S)-4-Hydroxy-2,3,4,5-tetrahydrodipicolinate + NADH + H+ (R04198, EC 1.17.1.8). Catalysed by 4-hydroxy-tetrahydrodipicolinate reductase: C7J90_08645. Alternatively: 2,3,4,5-Tetrahydrodipicolinate + NADP+ + H2O <=> (2S,4S)-4-Hydroxy-2,3,4,5-tetrahydrodipicolinate + NADPH + H+ (R04199, EC 1.17.1.8). Catalysed by 4-hydroxy-tetrahydrodipicolinate reductase: C7J90_08645.
5. 2,3,4,5-Tetrahydrodipicolinate => N-Acetyl-L-2-amino-6-oxopimelate. 2,3,4,5-Tetrahydrodipicolinate + Acetyl-CoA + H2O <=> N-Acetyl-L-2-amino-6-oxopimelate + CoA (R04364, EC 2.3.1.89). Catalysed by tetrahydrodipicolinate N-acetyltransferase: dapD (C7J90_08650).
6. N-Acetyl-L-2-amino-6-oxopimelate => N6-Acetyl-LL-2,6-diaminoheptanedioate. Reaction R04467.
7. N6-Acetyl-LL-2,6-diaminoheptanedioate <=> LL-2,6-Diaminoheptanedioate. Reaction R02733.
8. LL-2,6-Diaminoheptanedioate <=> meso-2,6-Diaminoheptanedioate. Reaction R02735.
9. meso-2,6-Diaminoheptanedioate => L-Lysine. meso-2,6-Diaminoheptanedioate <=> L-Lysine + CO2 (R00451, EC 4.1.1.20). Catalysed by diaminopimelate decarboxylase: lysA (C7J90_08665).

## Further reactions
N-Succinyl-LL-2,6-diaminoheptanedioate => LL-2,6-Diaminoheptanedioate. N-Succinyl-LL-2,6-diaminoheptanedioate + H2O <=> Succinate + LL-2,6-Diaminoheptanedioate (R02734, EC 3.5.1.18). Catalysed by succinyl-diaminopimelate desuccinylase: C7J90_10290.
UDP-N-acetylmuramoyl-L-alanyl-gamma-D-glutamyl-meso-2,6-diaminopimelate => UDP-N-acetylmuramoyl-L-alanyl-D-glutamyl-6-carboxy-L-lysyl-D-alanyl-D-alanine. ATP + UDP-N-acetylmuramoyl-L-alanyl-gamma-D-glutamyl-meso-2,6-diaminopimelate + D-Alanyl-D-alanine <=> ADP + Orthophosphate + UDP-N-acetylmuramoyl-L-alanyl-D-glutamyl-6-carboxy-L-lysyl-D-alanyl-D-alanine (R04617, EC 6.3.2.10). Catalysed by UDP-N-acetylmuramoyl-tripeptide--D-alanyl-D-alanine ligase: C7J90_00085.
L-Homoserine <=> L-Aspartate 4-semialdehyde. L-Homoserine + NAD+ <=> L-Aspartate 4-semialdehyde + NADH + H+ (R01773, EC 1.1.1.3). Catalysed by homoserine dehydrogenase: C7J90_08415.
L-Homoserine <=> L-Aspartate 4-semialdehyde. L-Homoserine + NADP+ <=> L-Aspartate 4-semialdehyde + NADPH + H+ (R01775, EC 1.1.1.3). Catalysed by homoserine dehydrogenase: C7J90_08415.
